EMBL GEMs Sporomusa malonica DSM 5090: Arginine and proline metabolism
Organism: Sporomusa malonica DSM 5090
33 reactions and 35 genes.
The model file names no subsystems; reactions are grouped by the subsystem or pathway that their identifiers have in BiGG, VMH, KEGG or MetaCyc, so a group may be only a fragment of its pathway.

1. Acetylornithine deacetylase (ACODA), EC 3.5.1.16
   N2-Acetyl-L-ornithine + H2O => Acetate + Ornithine  (cytosol)
   Genes: WP_084577891.1

2. Ornithine carbamoyltransferase (OCBT), EC 2.1.3.3
   Carbamoyl phosphate + Ornithine <=> L-Citrulline + H+ + Phosphate  (cytosol)
   Genes: WP_084575065.1 or WP_084577100.1

3. Argininosuccinate synthase (ARGSS), EC 6.3.4.5
   L-Aspartate + ATP + L-Citrulline => AMP + N(omega)-(L-Arginino)succinate + H+ + Diphosphate  (cytosol)
   Genes: WP_084577101.1

4. Argininosuccinate lyase (ARGSL), EC 4.3.2.1
   N(omega)-(L-Arginino)succinate <=> L-Arginine + Fumarate  (cytosol)
   Genes: WP_084577102.1

5. Arginine decarboxylase (ARGDC), EC 4.1.1.19
   L-Arginine + H+ => Agmatine + CO2  (cytosol)
   Genes: WP_084575666.1

6. Agmatinase (AGMT), EC 3.5.3.11
   Agmatine + H2O => Putrescine + Urea  (cytosol)
   Genes: WP_084575591.1

7. Putrescine Transaminase (PTRCTA), EC 2.6.1.82
   2-Oxoglutarate + Putrescine => 4-Aminobutanal + L-Glutamate  (cytosol)
   Genes: WP_084575050.1 or WP_084575534.1

8. Aminobutyraldehyde dehydrogenase (ABUTD), EC 1.2.1.3
   4-Aminobutanal + H2O + NAD+ => 4-Aminobutanoate + 2 H+ + NADH  (cytosol)

9. 4-aminobutyrate transaminase (ABTA), EC 2.6.1.19
   4-Aminobutanoate + 2-Oxoglutarate => L-Glutamate + Succinic semialdehyde  (cytosol)
   Genes: WP_084575534.1 or WP_084575807.1 or WP_084577238.1 or WP_084577999.1

10. N-acetylglutamate synthase (ACGS), EC 2.3.1.1
   Acetyl-CoA + L-Glutamate => N-Acetyl-L-glutamate + CoA + H+  (cytosol)
   Genes: WP_084575853.1 or WP_084577098.1

11. Acetylglutamate kinase (ACGK), EC 2.7.2.8
   N-Acetyl-L-glutamate + ATP => N-Acetyl-L-glutamyl 5-phosphate + ADP  (cytosol)
   Genes: WP_084577099.1

12. N-acetyl-g-glutamyl-phosphate reductase (AGPR), EC 1.2.1.38
   N-Acetyl-L-glutamate 5-semialdehyde + NADP+ + Phosphate <=> N-Acetyl-L-glutamyl 5-phosphate + H+ + NADPH  (cytosol)
   Genes: WP_084577097.1

13. Acetylornithine transaminase (ACOTA), EC 2.6.1.11
   N2-Acetyl-L-ornithine + 2-Oxoglutarate <=> N-Acetyl-L-glutamate 5-semialdehyde + L-Glutamate  (cytosol)
   Genes: WP_084577169.1 or WP_084577238.1

14. N-acetylornithine deacetylase (NACODA)
   N-Acetyl-L-glutamate 5-semialdehyde + H2O => Acetate + L-Glutamate 5-semialdehyde  (cytosol)
   Genes: WP_084577891.1

15. L-glutamate 5-semialdehyde dehydratase (spontaneous) (G5SADs)
   L-Glutamate 5-semialdehyde => 1-Pyrroline-5-carboxylate + H+ + H2O  (cytosol)
   Genes: none (spontaneous)

16. 1-pyrroline-5-carboxylate dehydrogenase (P5CD), EC 1.5.1.12
   1-Pyrroline-5-carboxylate + 2 H2O + NAD+ => L-Glutamate + H+ + NADH  (cytosol)
   Genes: WP_084575037.1 or WP_084576497.1

17. Glutamate 5-kinase (GLU5K), EC 2.7.2.11
   ATP + L-Glutamate => ADP + L-Glutamate 5-phosphate  (cytosol)
   Genes: WP_084576157.1

18. Glutamate-5-semialdehyde dehydrogenase (G5SD), EC 1.2.1.41
   L-Glutamate 5-phosphate + H+ + NADPH => L-Glutamate 5-semialdehyde + NADP+ + Phosphate  (cytosol)
   Genes: WP_084576156.1

19. 2-keto-4-methylthiobutyrate transamination (UNK3), EC 2.6.1.5, 2.6.1.57
   L-Glutamate + 2-keto-4-methylthiobutyrate => 2-Oxoglutarate + L-Methionine  (cytosol)
   Genes: WP_084574733.1 or WP_084575886.1

20. Ornithine transaminase (ORNTA), EC 2.6.1.13
   2-Oxoglutarate + Ornithine => L-Glutamate + L-Glutamate 5-semialdehyde  (cytosol)
   Genes: WP_084575050.1 or WP_084576511.1

21. Pyrroline-5-carboxylate reductase (P5CR), EC 1.5.1.2
   1-Pyrroline-5-carboxylate + 2 H+ + NADPH => NADP+ + L-Proline  (cytosol)
   Genes: WP_084575033.1

22. Pyrroline-5-carboxylate reductase(nadh) (P5CRx), EC 1.5.99.8
   1-Pyrroline-5-carboxylate + 2 H+ + NADH => NAD+ + L-Proline  (cytosol)
   Genes: WP_084575033.1

23. Succinate-semialdehyde dehydrogenase (NAD) (SSALx), EC 1.2.1.24
   H2O + NAD+ + Succinic semialdehyde => 2 H+ + NADH + Succinate  (cytosol)

24. Spermidine synthase (SPMS), EC 2.5.1.16
   S-Adenosylmethioninamine + Putrescine => 5-Methylthioadenosine + H+ + Spermidine  (cytosol)
   Genes: WP_084577337.1

25. 5  methylthioadenosine phosphorylase (MTAP), EC 2.4.2.28
   5-Methylthioadenosine + Phosphate => Adenine + 5-Methylthio-5-deoxy-D-ribose 1-phosphate  (cytosol)
   Genes: WP_084574972.1

26. 5-methylthioribose-1-phosphate isomerase (MTRI), EC 5.3.1.23
   5-Methylthio-5-deoxy-D-ribose 1-phosphate <=> 5-Methylthio-5-deoxy-D-ribulose 1-phosphate  (cytosol)
   Genes: WP_084574971.1

27. 5-Methylthio-5-deoxy-D-ribulose 1-phosphate dehydratase (MDRPD), EC 4.2.1.109
   5-Methylthio-5-deoxy-D-ribulose 1-phosphate => H2O + 2,3-diketo-5-methylthio-1-phosphopentane  (cytosol)

28. 2,3-diketo-5-methylthio-1-phosphopentane degradation reaction (DKMPPD)
   H2O + O2 + 2,3-diketo-5-methylthio-1-phosphopentane => Formate + 2 H+ + Phosphate + 2-keto-4-methylthiobutyrate  (cytosol)

29. Ornithine cyclodeaminase (ORNCD), EC 4.3.1.12
   Ornithine => Ammonium + L-Proline  (cytosol)
   Genes: WP_084574524.1

30. Ornithine Decarboxylase (ORNDC), EC 4.1.1.17
   H+ + Ornithine => CO2 + Putrescine  (cytosol)
   Genes: WP_084575624.1 or WP_084575666.1

31. Adenosylmethionine decarboxylase (ADMDC), EC 4.1.1.50
   S-Adenosyl-L-methionine + H+ => S-Adenosylmethioninamine + CO2  (cytosol)
   Genes: WP_084577498.1 or WP_084578332.1

32. Aminopeptidase (pro-gly) (AMPTASEPG)
   H2O + L-Prolinylglycine => Glycine + L-Proline  (cytosol)
   Genes: WP_084575354.1 or WP_084577891.1

33. Carbamoyl-phosphate synthase (glutamine-hydrolysing) (CBPS), EC 6.3.5.5
   2 ATP + L-Glutamine + H2O + Bicarbonate => 2 ADP + Carbamoyl phosphate + L-Glutamate + 2 H+ + Phosphate  (cytosol)
   Genes: WP_084575737.1 and WP_084575738.1